Siroheme biosynthesis in Lentilactobacillus kosonis

Class: Porphyrin-containing compound metabolism. Proteins placed by automatic annotation (unreviewed entries).

Sub-pathway: sirohydrochlorin from precorrin-2
Step 1 of 1: precorrin-2 dehydrogenase (EC 1.3.1.76). Genes: NBRC111893_1789 (A0A401FMS9)
  precorrin-2 + NAD(+) = sirohydrochlorin + NADH + 2 H(+) [RHEA:15613]
